Streptomycin biosynthesis - Bartonella sp. 1-1C
KEGG pathway baro00521
Organism: Bartonella sp. 1-1C (Prokaryotes > Bacteria > Alphaproteobacteria > Bartonella)
The steps and any description are KEGG's general ones. This genome's genes are matched to them by orthology.
Class: Metabolism > Biosynthesis of other secondary metabolites

Streptomycin is an aminocyclitol-aminoglycoside antibiotic produced by Streptomyces griseus. Streptomycin consists of aminocyclitol (streptidine), 6-deoxyhexose (streptose), and N-methyl-L-glucosamine moieties, which are formed by independent biosynthetic pathways. All of the moieties are derived from D-glucose. The streptidine moiety is synthesized via myo-inositol, which is then oxidized at C-1 and transaminated to give scyllo-inosamine. After phosphorylation, the compound is transamidinated by arginine. The same procedure is repeated at the C-3 position. The streptose moiety is made from D-glucose via a dTDP-glucose pathway. The exact biosynthetic route for the N-methyl-L-glucosamine moiety is unknown, though the biosynthetic gene cluster have been proposed.

Reactions:
- D-Glucose 1-phosphate <=> D-Glucose 6-phosphate (R08639, EC 5.4.2.2). Catalysed by phosphoglucomutase: B11Cv2_010860.
- 1D-myo-Inositol 3-phosphate => myo-Inositol. 1D-myo-Inositol 3-phosphate + H2O <=> myo-Inositol + Orthophosphate (R01187, EC 3.1.3.25). Catalysed by myo-inositol-1(or 4)-monophosphatase: B11Cv2_000760, B11Cv2_011590.
